Nitrate reduction (assimilation) in Fulvivirga imtechensis AK7

Class: Nitrogen metabolism. Proteins placed by automatic annotation (unreviewed entries).

Other members. Genes: C900_02717 (L8JQX7)
